Organism: Thauera aminoaromatica. Proteins placed by automatic annotation (unreviewed entries).

Other members. Genes: Tmz1t_3775 (C4KCH5)

Pathway: lipooligosaccharide biosynthesis (bacterial outer membrane biogenesis) in Thauera aminoaromatica.
